Tricarboxylic acid cycle in Ascodesmis nigricans

Class: Carbohydrate metabolism. Proteins placed by automatic annotation (unreviewed entries).

Sub-pathway: succinate from succinyl-CoA (ligase route)
Step 1 of 1: succinate--CoA ligase (ADP-forming) (EC 6.2.1.5). Genes: EX30DRAFT_304390 (A0A4S2N1Y5), EX30DRAFT_376681 (A0A4S2N772)
  succinate + ATP + CoA = succinyl-CoA + ADP + phosphate [RHEA:17661]

Sub-pathway: fumarate from succinate (eukaryal route)
Step 1 of 1: succinate dehydrogenase (EC 1.3.5.1). Genes: EX30DRAFT_323392 (A0A4S2ML12), EX30DRAFT_112287 (A0A4S2MQC2)
  a quinone + succinate = fumarate + a quinol [RHEA:40523]
